# COL8A2
Organism: Canis lupus familiaris

Receptors in cell-cell communication lists:
- ITGB1: listed by ConnectomeDB2025; inferred from the human pair; PMID 39732719
- SLC4A11: listed by ConnectomeDB2025; inferred from the human pair; PMID 31691803